Peptidyl-diphthamide biosynthesis in Sulfuracidifex tepidarius

Class: Protein modification. Proteins placed by automatic annotation (unreviewed entries).

Member: diphthine synthase (EC 2.1.1.98). Genes: dphB (IC006_1161, A0A510E3G0)
  2-[(3S)-amino-3-carboxypropyl]-L-histidyl-[translation elongation factor 2] + 3 S-adenosyl-L-methionine = diphthine-[translation elongation factor 2] + 3 S-adenosyl-L-homocysteine + 3 H(+) [RHEA:36415]
Member: 2-(3-amino-3-carboxypropyl)histidine synthase (EC 2.5.1.108). Genes: IC006_1548 (A0A510DVN6)
  L-histidyl-[translation elongation factor 2] + S-adenosyl-L-methionine = 2-[(3S)-amino-3-carboxypropyl]-L-histidyl-[translation elongation factor 2] + S-methyl-5'-thioadenosine + H(+) [RHEA:36783]
